# Glycolysis / Gluconeogenesis - Hypericibacter adhaerens
KEGG pathway hadh00010
Organism: Hypericibacter adhaerens (Prokaryotes > Bacteria > Alphaproteobacteria > Hypericibacter)
The steps and any description are KEGG's general ones. This genome's genes are matched to them by orthology.
Class: Metabolism > Carbohydrate metabolism

Glycolysis (Embden-Meyerhof pathway), glucose => pyruvate (module M00001, complete in this genome)
1. alpha-D-Glucose => alpha-D-Glucose 6-phosphate. ATP + alpha-D-Glucose <=> ADP + alpha-D-Glucose 6-phosphate (R01786, EC 2.7.1.2). Catalysed by glucokinase: glk (FRZ61_28100); glucokinase: FRZ61_25340.
2. alpha-D-Glucose 6-phosphate <=> D-Fructose 6-phosphate (R13199, EC 5.3.1.9). Catalysed by glucose-6-phosphate isomerase: pgi (FRZ61_12620).
3. D-Fructose 6-phosphate => D-Fructose 1,6-bisphosphate. ATP + D-Fructose 6-phosphate <=> ADP + D-Fructose 1,6-bisphosphate (R00756, EC 2.7.1.11). Catalysed by ATP-dependent phosphofructokinase / diphosphate-dependent phosphofructokinase: pfkA (FRZ61_39850).
4. D-Fructose 1,6-bisphosphate <=> Glycerone phosphate + D-Glyceraldehyde 3-phosphate (R01068, EC 4.1.2.13). Catalysed by fructose-bisphosphate aldolase, class I: FRZ61_39580; fructose-bisphosphate aldolase / 2-amino-3,7-dideoxy-D-threo-hept-6-ulosonate synthase: FRZ61_25400.
5. Glycerone phosphate <=> D-Glyceraldehyde 3-phosphate. D-Glyceraldehyde 3-phosphate <=> Glycerone phosphate (R01015, EC 5.3.1.1). Catalysed by triosephosphate isomerase (TIM): tpiA (FRZ61_22330).
6. D-Glyceraldehyde 3-phosphate <=> 3-Phospho-D-glyceroyl phosphate. D-Glyceraldehyde 3-phosphate + Orthophosphate + NAD+ <=> 3-Phospho-D-glyceroyl phosphate + NADH + H+ (R01061, EC 1.2.1.12). Catalysed by glyceraldehyde 3-phosphate dehydrogenase (phosphorylating): gapB (FRZ61_39520).
7. 3-Phospho-D-glyceroyl phosphate <=> 3-Phospho-D-glycerate. ATP + 3-Phospho-D-glycerate <=> ADP + 3-Phospho-D-glyceroyl phosphate (R01512, EC 2.7.2.3). Catalysed by phosphoglycerate kinase: pgk (FRZ61_47700).
8. 3-Phospho-D-glycerate <=> 2-Phospho-D-glycerate. 2-Phospho-D-glycerate <=> 3-Phospho-D-glycerate (R01518, EC 5.4.2.12). Catalysed by 2,3-bisphosphoglycerate-independent phosphoglycerate mutase: gpmI (FRZ61_46730).
9. 2-Phospho-D-glycerate <=> Phosphoenolpyruvate. 2-Phospho-D-glycerate <=> Phosphoenolpyruvate + H2O (R00658, EC 4.2.1.11). Catalysed by enolase 1/2/3: eno (FRZ61_22260), eno (FRZ61_29540).
10. Phosphoenolpyruvate => Pyruvate. ATP + Pyruvate <=> ADP + Phosphoenolpyruvate (R00200, EC 2.7.1.40). Catalysed by pyruvate kinase: FRZ61_40250.

Pyruvate oxidation, pyruvate => acetyl-CoA (module M00307, complete in this genome)
1. Pyruvate + Thiamin diphosphate => 2-(alpha-Hydroxyethyl)thiamine diphosphate. Pyruvate + Thiamin diphosphate <=> 2-(alpha-Hydroxyethyl)thiamine diphosphate + CO2 (R00014, EC 1.2.4.1). Catalysed by pyruvate dehydrogenase E1 component subunit alpha: pdhA (FRZ61_21840); pyruvate dehydrogenase E1 component subunit beta: pdhB (FRZ61_21850); pyruvate dehydrogenase E1 component: FRZ61_10790.
2. 2-(alpha-Hydroxyethyl)thiamine diphosphate + Enzyme N6-(lipoyl)lysine <=> [Dihydrolipoyllysine-residue acetyltransferase] S-acetyldihydrolipoyllysine + Thiamin diphosphate (R03270, EC 1.2.4.1). Catalysed by pyruvate dehydrogenase E1 component subunit alpha: pdhA; pyruvate dehydrogenase E1 component subunit beta: pdhB; pyruvate dehydrogenase E1 component: FRZ61_10790.
3. [Dihydrolipoyllysine-residue acetyltransferase] S-acetyldihydrolipoyllysine <=> Acetyl-CoA + Enzyme N6-(dihydrolipoyl)lysine. Acetyl-CoA + Enzyme N6-(dihydrolipoyl)lysine <=> CoA + [Dihydrolipoyllysine-residue acetyltransferase] S-acetyldihydrolipoyllysine (R02569, EC 2.3.1.12). Catalysed by pyruvate dehydrogenase E2 component (dihydrolipoyllysine-residue acetyltransferase): FRZ61_21860.
- Alternative to steps 1-3: Pyruvate => Acetyl-CoA. Pyruvate + CoA + NAD+ <=> Acetyl-CoA + CO2 + NADH + H+ (R00209, EC 1.2.1.104). Catalysed by pyruvate dehydrogenase E1 component subunit alpha: pdhA; pyruvate dehydrogenase E1 component subunit beta: pdhB; pyruvate dehydrogenase E1 component: FRZ61_10790; dihydrolipoyl dehydrogenase: FRZ61_21880, FRZ61_47020; pyruvate dehydrogenase E2 component (dihydrolipoyllysine-residue acetyltransferase): FRZ61_21860.
4. Enzyme N6-(dihydrolipoyl)lysine <=> Enzyme N6-(lipoyl)lysine. Enzyme N6-(dihydrolipoyl)lysine + NAD+ <=> Enzyme N6-(lipoyl)lysine + NADH + H+ (R07618, EC 1.8.1.4). Catalysed by dihydrolipoyl dehydrogenase: FRZ61_21880, FRZ61_47020.

Further reactions
- D-Fructose 1,6-bisphosphate => D-Fructose 6-phosphate. D-Fructose 1,6-bisphosphate + H2O <=> D-Fructose 6-phosphate + Orthophosphate (R00762, EC 3.1.3.11). Catalysed by fructose-1,6-bisphosphatase II / sedoheptulose-1,7-bisphosphatase: gplX (FRZ61_25550).
- alpha-D-Glucose <=> beta-D-Glucose (R01602, EC 5.1.3.3). Catalysed by aldose 1-epimerase: galM (FRZ61_12720).
- beta-D-Glucose => beta-D-Glucose 6-phosphate. ATP + beta-D-Glucose <=> ADP + beta-D-Glucose 6-phosphate (R01600, EC 2.7.1.2). Catalysed by glucokinase: glk; glucokinase: FRZ61_25340.
- alpha-D-Glucose 6-phosphate <=> beta-D-Glucose 6-phosphate (R02739, EC 5.3.1.9). Catalysed by glucose-6-phosphate isomerase: pgi.
- alpha-D-Glucose 6-phosphate <=> beta-D-Fructose 6-phosphate (R02740, EC 5.3.1.9). Catalysed by glucose-6-phosphate isomerase: pgi.
- D-Fructose 6-phosphate <=> D-Fructose 1,6-bisphosphate. Diphosphate + D-Fructose 6-phosphate <=> Orthophosphate + D-Fructose 1,6-bisphosphate (R00764, EC 2.7.1.90). Catalysed by ATP-dependent phosphofructokinase / diphosphate-dependent phosphofructokinase: pfkA.
- Pyruvate <=> Phosphoenolpyruvate. ATP + Pyruvate + H2O <=> AMP + Phosphoenolpyruvate + Orthophosphate (R00199, EC 2.7.9.2). Catalysed by pyruvate, water dikinase: FRZ61_46360, FRZ61_46370.
- Pyruvate <=> Phosphoenolpyruvate. ATP + Pyruvate + Orthophosphate <=> AMP + Phosphoenolpyruvate + Diphosphate (R00206, EC 2.7.9.1). Catalysed by pyruvate, orthophosphate dikinase: FRZ61_12350, FRZ61_13140.
- Acetyl-CoA => Acetate. ATP + Acetate + CoA <=> ADP + Acetyl-CoA + Orthophosphate (R00229, EC 6.2.1.13). Catalysed by acetate---CoA ligase (ADP-forming): FRZ61_23310, FRZ61_44390.
- Acetate => Acetyl-CoA. ATP + Acetate + CoA <=> AMP + Diphosphate + Acetyl-CoA (R00235, EC 6.2.1.1). Catalysed by acetyl-CoA synthetase: acsA (FRZ61_51600).
- Acetaldehyde <=> Acetate. Acetaldehyde + NAD+ + H2O <=> Acetate + NADH + H+ (R00710, EC 1.2.1.3). Catalysed by aldehyde dehydrogenase (NAD+): FRZ61_06350, FRZ61_06360, FRZ61_08620.
- Acetaldehyde <=> Acetate. Acetaldehyde + NADP+ + H2O <=> Acetate + NADPH + H+ (R00711, EC 1.2.1.-). Catalysed by aldehyde dehydrogenase: FRZ61_21240.
- Ethanol <=> Acetaldehyde. Ethanol + NADP+ <=> Acetaldehyde + NADPH + H+ (R00746, EC 1.1.1.2). Catalysed by alcohol dehydrogenase (NADP+): FRZ61_23560.
- Ethanol <=> Acetaldehyde. Ethanol + NAD+ <=> Acetaldehyde + NADH + H+ (R00754, EC 1.1.1.1). Catalysed by S-(hydroxymethyl)glutathione dehydrogenase / alcohol dehydrogenase: FRZ61_12400; acetaldehyde dehydrogenase / alcohol dehydrogenase: FRZ61_25050; alcohol dehydrogenase, propanol-preferring: FRZ61_21230, FRZ61_33520, FRZ61_38430.

Modules complete in this genome
- Glycolysis, core module involving three-carbon compounds (M00002)
- Glycolysis (Embden-Meyerhof pathway), glucose => pyruvate (M00001)
- Pyruvate oxidation, pyruvate => acetyl-CoA (M00307)
